very long chain fatty acid biosynthesis II

Organism: Dianthus caryophyllus
Source: CarnationCyc enzyme list, placed on PMN pathways by enzyme name (computationally predicted pathway/genome database)

Identifier: PWY-7036
Synonyms: cerotate biosynthesis; hexacosanoate biosynthesis
Pathway class: Fatty Acid Biosynthesis
Linked pathways: stearoyl-CoA -> stearate biosynthesis; cerotoyl-CoA -> sphingolipid biosynthesis (yeast)
Evidence in the reference record: computational

Summary (from the reference record of this pathway):
General Background Fatty acids are carboxylic acids with a long unbranched aliphatic tail. Even though fatty acids derived from natural fats and oils are usually at least 8 carbon atoms long, carboxylic acids as short as n-butanoate (4 carbon atoms) are considered to be fatty acids. Fatty acids are often classified into four groups by their lengths: Short-chain fatty acids (SCFA) are fatty acids with aliphatic tails of fewer than six carbons. Medium-chain fatty acids (MCFA) are fatty acids with aliphatic tails of 6-12 carbons. Long-chain fatty acids (LCFA) are fatty acids with aliphatic tails of 13-21 carbons. Very-long-chain fatty acids (VLCFA) are fatty acids with aliphatic tails of 22 carbons or longer. Very-long-chain fatty acids are components of eukaryotic cells and are involved in many different physiological functions in different organisms. They are abundant in some tissues, for example as constituents of myelin in the brain or of storage triacylglycerols in plant seeds, and are components of plant cuticular waxes [PMID 14581464] (see cuticular wax biosynthesis), of sphingolipids [PMID 16730802], and of the lipid barrier of the skin. They are also involved in the pathways for protein trafficking and for the synthesis of the glycosylphostphatidylinositol (GPI) lipid anchor [PMID 16980694]. About This Pathway VLCFAs are synthesized in eukaryotes in the endoplasmic reticulum (ER) by a membrane-bound enzyme complex known as the elongase [PMID 10907783]. This complex catalyzes the sequential additions of C2 moieties from malonyl-CoA to preformed C18 acyl groups derived from the de novo fatty acid biosynthesis pathway. Each elongation cycle is composed of 4 reactions: condensation of a long-chain acyl-CoA and malonyl-CoA to form a 3-oxoacyl-CoA, reduction to a 3-hydroxyacyl-CoA, dehydration to a trans-2-enoyl-CoA, and a final reduction to yield a chain-elongated fatty acyl-CoA [PMID 16950653, 16564093]. While the reactions catalyzed by the elongase are similar to those of de novo fatty acid biosynthesis (see palmitate biosynthesis I (animals) and palmitate biosynthesis II (bacteria and plants)), there are several differences between the elongase complex and the fatty acid synthase (FAS) complex. In animals and yeast all of the functions of FAS are present in either one (mammals) or two (yeast) large multidomain subunits (see human fatty acid synthase and yeast fatty acid synthase). The elongase, on the other hand, is composed of four enzymes that catalyze independent reactions, similarly to the bacterial/plants FAS systems. In addition, the elongase always utilizes malonyl-CoA as the C2 donor unit, while FAS uses either malonyl-CoA (in yeast and animals) or amlonyl-[acp] in bacteria and plants. The elongase accepts long-chain fatty acids [usually palmitate(C16) or stearate (C18)] made by the cytosolic fatty acid synthase complex, and produces arachidate (C20), behenate (C22), lignocerate (C24), cerotate (26) or even longer acids. The four enzymes that form the elongase complex are very-long-chain 3-oxoacyl-CoA synthase or condensing enzyme [PMID 11341960], very-long-chain 3-oxoacyl-CoA reductase, very-long-chain 3-hydroxyacyl-CoA dehydratase and very-long-chain enoyl-CoA reductase. While only one enzyme catalyzes each of the last three reactions of the cycle (respectively), the first step (the condensation of the 2 carbons from malonyl-CoA to the nascent acyl-CoA) is catalyzed by several different enzymes, each of which has a different preference for its substrates (for example, in yeast both the ELO2 and ELO3 genes encode condensing enzymes that participate in the elongase complex). These enzymes, which are also the rate-limiting step in the cycle, thus determine the length of the final acyl-CoA produced by the complex they participate in [PMID 11113186].

Reactions in order:
1. stearoyl-CoA + malonyl-CoA + H+ => 3-oxoicosanoyl-CoA + CO2 + coenzyme A (EC 2.3.1.199; RXN-13294)
   no enzyme is linked to this step in the database
2. 3-oxoicosanoyl-CoA + NADPH + H+ => (3R)-3-hydroxy-arachidoyl-CoA + NADP+ (EC 1.1.1.330; RXN-13298)
   no enzyme is linked to this step in the database
3. (3R)-3-hydroxy-arachidoyl-CoA => trans-arachido-2-enoyl-CoA + H2O (EC 4.2.1.134; RXN-13302)
   enzyme: 3-hydroxy-arachidoyl-CoA dehydratase, encoded by DCA7324
4. trans-arachido-2-enoyl-CoA + NADPH + H+ => arachidoyl-CoA + NADP+ (EC 1.3.1.93; RXN-13306)
   no enzyme is linked to this step in the database
5. arachidoyl-CoA + malonyl-CoA + H+ => 3-oxo-behenoyl-CoA + CO2 + coenzyme A (EC 2.3.1.199; RXN-13295)
   no enzyme is linked to this step in the database
6. 3-oxo-behenoyl-CoA + NADPH + H+ => (3R)-3-hydroxy-behenoyl-CoA + NADP+ (EC 1.1.1.330; RXN-13299)
   no enzyme is linked to this step in the database
7. (3R)-3-hydroxy-behenoyl-CoA => trans-docos-2-enoyl-CoA + H2O (EC 4.2.1.134; RXN-13303)
   enzyme: 3-hydroxy-behenoyl-CoA dehydratase, encoded by DCA7324
8. trans-docos-2-enoyl-CoA + NADPH + H+ => docosanoyl-CoA + NADP+ (EC 1.3.1.93; RXN-13307)
   no enzyme is linked to this step in the database
9. docosanoyl-CoA + malonyl-CoA + H+ => 3-oxo-lignoceroyl-CoA + CO2 + coenzyme A (EC 2.3.1.199; RXN-13297)
   no enzyme is linked to this step in the database
10. 3-oxo-lignoceroyl-CoA + NADPH + H+ => (3R)-3-hydroxy-lignoceroyl-CoA + NADP+ (EC 1.1.1.330; RXN-13300)
   no enzyme is linked to this step in the database
11. (3R)-3-hydroxy-lignoceroyl-CoA => trans-lignocer-2-enoyl-CoA + H2O (EC 4.2.1.134; RXN-13304)
   enzyme: 3-hydroxy-lignoceroyl-CoA dehydratase, encoded by DCA7324
12. trans-lignocer-2-enoyl-CoA + NADPH + H+ => lignoceroyl-CoA + NADP+ (EC 1.3.1.93; RXN-13308)
   no enzyme is linked to this step in the database
13. lignoceroyl-CoA + malonyl-CoA + H+ => 3-oxo-cerotoyl-CoA + CO2 + coenzyme A (EC 2.3.1.199; RXN-13296)
   no enzyme is linked to this step in the database
14. 3-oxo-cerotoyl-CoA + NADPH + H+ => (3R)-3-hydroxy-cerotoyl-CoA + NADP+ (EC 1.1.1.330; RXN-13301)
   no enzyme is linked to this step in the database
15. (3R)-3-hydroxy-cerotoyl-CoA => trans-cerot-2-enoyl-CoA + H2O (EC 4.2.1.134; RXN-13305)
   enzyme: 3-hydroxy-cerotoyl-CoA dehydratase, encoded by DCA7324
16. trans-cerot-2-enoyl-CoA + NADPH + H+ => cerotoyl-CoA + NADP+ (EC 1.3.1.93; RXN-13309)
   no enzyme is linked to this step in the database

Genes (1): DCA7324
